One subsystem of EMBL GEMs Helicobacter muridarum ST1, a genome-scale metabolic model of Helicobacter muridarum ST1: 3 reactions and 1 gene.
The model file names no subsystems; reactions are grouped by the subsystem or pathway that their identifiers have in BiGG, VMH, KEGG or MetaCyc, so a group may be only a fragment of its pathway.

reaction | equation | compartment | EC | gene rule | PMID
Methylglyoxal synthase | Dihydroxyacetone phosphate → Methylglyoxal + Phosphate | cytosol | 4.2.3.3 | none (spontaneous) | -
Aldose reductase (methylglyoxal) | H+ + Methylglyoxal + NADPH → Acetol + NADP+ | cytosol | 1.1.1.- | WP_034557967.1 | -
L-Lactaldehyde:NADP+ 1-oxidoreductase | H+ + Methylglyoxal + NADPH → L-Lactaldehyde + NADP+ | cytosol | 1.2.1.49 | - | -

Subsystem: Methylglyoxal Metabolism